One subsystem of Photobacterium_phosphoreum_S39_bc34_testmultiplegenomes (TheMEMOLab/SalmonMicrobialGenomeAtlas_SMGA), a genome-scale metabolic model of Photobacterium phosphoreum: 8 reactions and 7 genes.
The model file names no subsystems; reactions are grouped by the subsystem or pathway that their identifiers have in BiGG, VMH, KEGG or MetaCyc, so a group may be only a fragment of its pathway.

1. acetyl CoA propanoyl CoA 2 C acetyltransferase, EC 2.3.1.16, 2.3.1.9
   Acetyl-CoA + Propanoyl-CoA ⇌ Coenzyme A + 2-Methyl-3-acetoacetyl-CoA  (cytosol)
   Genes: Photobacterium_phosphoreum_S39_bc34__testmultiplegenomes.RAST.CDS.4052 or Photobacterium_phosphoreum_S39_bc34__testmultiplegenomes.RAST.CDS.1049 or Photobacterium_phosphoreum_S39_bc34__testmultiplegenomes.RAST.CDS.1867

2. 2S 3S 3 hydroxy 2 methylbutanoyl CoA NAD plus oxidoreductase, EC 1.1.1.178, 1.1.1.35
   Nicotinamide adenine dinucleotide + (S)-3-Hydroxy-2-methylbutyryl-CoA ⇌ H+ + Nicotinamide adenine dinucleotide - reduced + 2-Methyl-3-acetoacetyl-CoA  (cytosol)
   Genes: Photobacterium_phosphoreum_S39_bc34__testmultiplegenomes.RAST.CDS.1048 or Photobacterium_phosphoreum_S39_bc34__testmultiplegenomes.RAST.CDS.1868

3. L Leucine 2 oxoglutarate aminotransferase, EC 2.6.1.42, 2.6.1.6, 2.6.1.67
   2-Oxoglutarate + L-Leucine ⇌ L-Glutamate + 4-Methyl-2-oxopentanoate  (cytosol)
   Genes: Photobacterium_phosphoreum_S39_bc34__testmultiplegenomes.RAST.CDS.1817

4. L Valine 2 oxoglutarate aminotransferase, EC 2.6.1.42, 2.6.1.6
   2-Oxoglutarate + L-Valine ⇌ L-Glutamate + 3-Methyl-2-oxobutanoate  (cytosol)
   Genes: Photobacterium_phosphoreum_S39_bc34__testmultiplegenomes.RAST.CDS.1817

5. L Isoleucine 2 oxoglutarate aminotransferase, EC 2.6.1.42
   2-Oxoglutarate + L-Isoleucine ⇌ L-Glutamate + (S)-3-Methyl-2-oxopentanoate  (cytosol)
   Genes: Photobacterium_phosphoreum_S39_bc34__testmultiplegenomes.RAST.CDS.1817

6. 2S 3S 3 Hydroxy 2 methylbutanoyl CoA hydro liase, EC 4.2.1.17
   (S)-3-Hydroxy-2-methylbutyryl-CoA ⇌ H2O + Trans-2-Methylbut-2-enoyl-CoA  (cytosol)
   Genes: Photobacterium_phosphoreum_S39_bc34__testmultiplegenomes.RAST.CDS.1868 or Photobacterium_phosphoreum_S39_bc34__testmultiplegenomes.RAST.CDS.1048

7. S 3 Hydroxyisobutyryl CoA hydro lyase, EC 4.2.1.17
   H2O + 2-Methylprop-2-enoyl-CoA ⇌ (S)-3-Hydroxyisobutyryl-CoA  (cytosol)
   Genes: Photobacterium_phosphoreum_S39_bc34__testmultiplegenomes.RAST.CDS.1048 or Photobacterium_phosphoreum_S39_bc34__testmultiplegenomes.RAST.CDS.1868

8. S 3 Hydroxyisobutyryl CoA hydrolase, EC 3.1.2.4
   H2O + (S)-3-Hydroxyisobutyryl-CoA → H+ + Coenzyme A + 3-Hydroxy-2-methylpropanoate  (cytosol)
   Genes: Photobacterium_phosphoreum_S39_bc34__testmultiplegenomes.RAST.CDS.3499

Genes: Photobacterium_phosphoreum_S39_bc34__testmultiplegenomes.RAST.CDS.4052, Photobacterium_phosphoreum_S39_bc34__testmultiplegenomes.RAST.CDS.1049, Photobacterium_phosphoreum_S39_bc34__testmultiplegenomes.RAST.CDS.1867, Photobacterium_phosphoreum_S39_bc34__testmultiplegenomes.RAST.CDS.1817, Photobacterium_phosphoreum_S39_bc34__testmultiplegenomes.RAST.CDS.1048, Photobacterium_phosphoreum_S39_bc34__testmultiplegenomes.RAST.CDS.1868, Photobacterium_phosphoreum_S39_bc34__testmultiplegenomes.RAST.CDS.3499

Subsystem: Valine, leucine and isoleucine degradation